One subsystem of EMBL GEMs Acinetobacter schindleri ACE, a genome-scale metabolic model of Acinetobacter schindleri ACE: 7 reactions and 1 gene.
The model file names no subsystems; reactions are grouped by the subsystem or pathway that their identifiers have in BiGG, VMH, KEGG or MetaCyc, so a group may be only a fragment of its pathway.

1. FMN dependent monooxygenase  ethanesulfonate
   O2 + Ethanesulfonate + Flavin mononucleotide reduced → Acetaldehyde + FMN + H+ + H2O + Sulfite  (cytosol)
   Genes: WP_076752831.1

2. FmnRD dependent monooxygenase  methanesulfonate
   Methanesulfonate + O2 + Flavin mononucleotide reduced → Formaldehyde + FMN + H+ + H2O + Sulfite  (cytosol)
   Genes: WP_076752831.1

3. FMN dependent monooxygenase  butanesulfonate
   O2 + Butanesulfonate + Flavin mononucleotide reduced → Butanal + FMN + H+ + H2O + Sulfite  (cytosol)
   Genes: WP_076752831.1

4. FMN dependent monooxygenase  hexanesulfonate
   O2 + Flavin mononucleotide reduced + Hexanesulfonate → FMN + H+ + H2O + Sulfite + Hexanal  (cytosol)
   Genes: WP_076752831.1

5. FMN dependent monooxygenase  taurine
   O2 + Taurine + Flavin mononucleotide reduced → FMN + H+ + H2O + Sulfite + Aminoacetaldehyde  (cytosol)
   Genes: WP_076752831.1

6. FMN dependent monooxygenase  sulfoacetate
   O2 + Flavin mononucleotide reduced + Sulfoacetate → FMN + Glyoxylate + H+ + H2O + Sulfite  (cytosol)
   Genes: WP_076752831.1

7. FMN dependent monooxygenase  isethionate
   O2 + Flavin mononucleotide reduced + Isethionate → FMN + Glycolaldehyde + H+ + H2O + Sulfite  (cytosol)
   Genes: WP_076752831.1

Subsystem: Phosphate and sulfur